KEGG_SYNTAXIN_16
Populus trichocarpa, PlantGSEA

syntaxin 16

Genes (3):
- Potri.002G200400
- Potri.005G020800
- Potri.013G011100
